# DNA damage response > homologous recombination repair (HR) > single-strand annealing (SSA) pathway > protein factor (XRCC2)

Organism: Eucalyptus grandis
Source: MapMan bin assignment (PLAZA 5.0)

Genes assigned to this bin (1):
- LOC104421580 (DNA repair protein XRCC2 homolog)

Identifier: 14.3.8.3
Parent bin: DNA damage response > homologous recombination repair (HR) > single-strand annealing (SSA) pathway
